Coenzyme F420 biosynthesis in Ornithinimicrobium pratense

Class: Cofactor biosynthesis. Proteins placed by automatic annotation (unreviewed entries).

Member: phosphoenolpyruvate guanylyltransferase (EC 2.7.7.105). Genes: cofC (FY030_10045, A0A5J6V7L0)
  phosphoenolpyruvate + GTP + H(+) = enolpyruvoyl-2-diphospho-5'-guanosine + diphosphate [RHEA:30519]
